Pantothenate/CoA biosynthesis in Halovivax ruber XH-70

Genome GCF_000328525.1 (Euryarchaeota); 8 of 13 orthologous groups present.

- PanB, Ketopantoate hydroxymethyltransferase (COG0413; EC 2.1.2.11): HALRU_RS08570 (WP_015300999.1, 270 aa)
  (6R)-5,10-methylene-5,6,7,8-tetrahydrofolate + 3-methyl-2-oxobutanoate + H2O = 2-dehydropantoate + (6S)-5,6,7,8-tetrahydrofolate
- PanE, Ketopantoate reductase (COG1893; EC 1.1.1.169): HALRU_RS15035 (WP_015302241.1, 299 aa)
  (R)-pantoate + NADP(+) = 2-dehydropantoate + NADPH + H(+)
- GadA, Aspartate 1-decarboxylase (COG0076; EC 4.1.1.11): HALRU_RS05430 (WP_015300396.1, 364 aa)
  L-aspartate + H(+) = beta-alanine + CO2
- aPPS, Archaeal pantothenate synthetase (pantoate--beta-alanine ligase, ADP-forming) (COG1701; EC 6.3.2.44): HALRU_RS05590 (WP_015300428.1, 262 aa)
  (R)-pantoate + beta-alanine + ATP = (R)-pantothenate + ADP + phosphate + H(+)
- PoK, Archaeal pantoate kinase (COG1829; EC 2.7.1.169): HALRU_RS05600 (WP_015300430.1, 275 aa)
  (R)-pantoate + ATP = (R)-4-phosphopantoate + ADP + H(+)
- CoaBC, Phosphopantothenoylcysteine synthetase (COG0452; EC 4.1.1.36;EC 6.3.2.5): HALRU_RS05235 (WP_015300360.1, 399 aa)
  N-[(R)-4-phosphopantothenoyl]-L-cysteine + H(+) = (R)-4'-phosphopantetheine + CO2; (R)-4'-phosphopantothenate + L-cysteine + CTP = N-[(R)-4-phosphopantothenoyl]-L-cysteine + CMP + diphosphate + H(+)
- CAB4, Phosphopantetheine adenylyltransferase (COG1019; EC 2.7.7.3): HALRU_RS10555 (WP_015301376.1, 168 aa)
  (R)-4'-phosphopantetheine + ATP + H(+) = 3'-dephospho-CoA + diphosphate
- CoaE, Dephospho-CoA kinase (COG0237; EC 2.7.1.24): HALRU_RS01715 (WP_015299697.1, 188 aa)
  3'-dephospho-CoA + ATP = ADP + CoA + H(+)
Not found in this genome: PanD (COG0853), PanC (COG0414), CoaA (COG1072), PanK (COG5146), CoaD (COG0669)
